One subsystem of Path2Models BMID000000142066, a genome-scale metabolic model of Naumovozyma dairenensis (strain ATCC 10597 / BCRC 20456 / CBS 421 / NBRC 0211 / NRRL Y-12639): 30 reactions and 29 genes.
The model assigns no subsystems; reactions are grouped by the KEGG pathway of their KEGG reaction, so a group may be only a fragment of its pathway. Arrows are two-way because the pipeline did not curate directions.

1. L-serine hydro-lyase (adding homocysteine; L-cystathionine-forming), EC 4.2.1.22
   H2O + L-cystathionine dizwitterion <=> homocysteine zwitterion + L-serine  (intracellular)
   Genes: CYS4 [NDAI_0H00500]
   KEGG R01290

2. Trimethylaminoacetate:L-homosysteine S-methyltransferase, EC 2.1.1.5
   homocysteine zwitterion + betaine <=> N,N-dimethylglycine zwitterion + L-methionine zwitterion  (intracellular)
   Genes: MET6 [NDAI_0A01730] or NDAI0F00250 [NDAI_0F00250]
   KEGG R02821

3. L-Serine:glyoxylate aminotransferase, EC 2.6.1.45
   L-serine + glyoxylate <=> glycine + 3-hydroxypyruvate  (intracellular)
   Genes: AGX1 [NDAI_0G03130] or SHM1 [NDAI_0B04670] or SHM2 [NDAI_0G03140]
   KEGG R00588

4. L-Allothreonine acetaldehyde-lyase, EC 4.1.2.48, 4.1.2.49, 4.1.2.5
   glycine + acetaldehyde <=> L-allothreonine zwitterion  (intracellular)
   Genes: GLY1 [NDAI_0B01210]
   KEGG R06171

5. 5,10-Methylenetetrahydrofolate:glycine hydroxymethyltransferase, EC 2.1.2.1
   (6R)-5,10-methylenetetrahydrofolate + H2O + glycine <=> L-serine + (6S)-5,6,7,8-tetrahydrofolate  (intracellular)
   Genes: SHM1 [NDAI_0B04670] or SHM2 [NDAI_0G03140] or GCV1 [NDAI_0A05880]
   KEGG R00945

6. L-Serine:pyruvate aminotransferase, EC 2.6.1.51
   pyruvate + L-serine <=> L-alanine zwitterion + 3-hydroxypyruvate  (intracellular)
   Genes: AGX1 [NDAI_0G03130]
   KEGG R00585

7. O-phospho-L-serine phosphohydrolase, EC 3.1.3.2, 3.1.3.26, 3.1.3.3, 3.1.3.8
   H2O + O-phospho-L-serine <=> L-serine + phosphate  (intracellular)
   Genes: SER2 [NDAI_0D02310]
   KEGG R00582

8. L-serine ammonia-lyase, EC 4.2.1.13, 4.3.1.15, 4.3.1.17, 4.3.1.19
   NH4(+) + pyruvate <=> L-serine  (intracellular)
   Genes: ILV1 [NDAI_0A01810]
   KEGG R00220

9. CDP-diacylglycerol:L-serine 3-phosphatidyltransferase, EC 2.7.8.8
   H(+) + CMP + 3-sn-phosphatidyl-L-serine <=> a CDP-diacylglycerol + L-serine  (intracellular)
   Genes: CHO1 [NDAI_0B05970] or NDAI0I02870 [NDAI_0I02870]
   KEGG R01800

10. L-serine hydro-lyase [adding 1-C-(indol-3-yl)glycerol 3-phosphate; L-tryptophan and glyceraldehyde-3-phosphate-forming], EC 4.2.1.20
   H2O + D-glyceraldehyde 3-phosphate + L-tryptophan zwitterion <=> L-serine + (1S,2R)-1-C-(indol-3-yl)glycerol 3-phosphate(2-)  (intracellular)
   Genes: TRP5 [NDAI_0H00580]
   KEGG R02722

11. L-serine hydro-lyase (adding hydrogen sulfide, L-cysteine-forming), EC 4.2.1.22, 4.4.1.1
   H2O + L-cysteine zwitterion <=> H(+) + L-serine + hydrogen sulfide  (intracellular)
   Genes: CYS4 [NDAI_0H00500]
   KEGG R00891

12. S-aminomethyldihydrolipoylprotein:(6S)-tetrahydrofolate aminomethyltransferase (ammonia-forming), EC 2.1.2.10
   NH4(+) + dihydrolipoylprotein + (6R)-5,10-methylenetetrahydrofolate <=> (6S)-5,6,7,8-tetrahydrofolate + S(8)-aminomethyldihydrolipoylprotein  (intracellular)
   Genes: GCV1 [NDAI_0A05880] or SHM1 [NDAI_0B04670] or SHM2 [NDAI_0G03140]
   KEGG R04125

13. glycine:lipoylprotein oxidoreductase (decarboxylating and acceptor-aminomethylating), EC 1.4.4.2
   CO(2) + S(8)-aminomethyldihydrolipoylprotein <=> glycine + lipoylprotein  (intracellular)
   Genes: GCV2 [NDAI_0I01060]
   KEGG R03425

14. L-threonine acetaldehyde-lyase (glycine-forming), EC 4.1.2.48, 4.1.2.5
   glycine + acetaldehyde <=> L-threonine zwitterion  (intracellular)
   Genes: GLY1 [NDAI_0B01210]
   KEGG R00751

15. L-threonine ammonia-lyase (2-oxobutanoate-forming), EC 4.3.1.19
   NH4(+) + 2-oxobutanoate <=> L-threonine zwitterion  (intracellular)
   Genes: ILV1 [NDAI_0A01810]
   KEGG R00996

16. O-phospho-L-homoserine phosphate-lyase (adding water;L-threonine-forming), EC 4.2.3.1, 4.2.99.2
   O-phosphonato-L-homoserine(2-) + H2O <=> L-threonine zwitterion + phosphate  (intracellular)
   Genes: THR4 [NDAI_0I00480]
   KEGG R01466

17. succinyl-CoA:glycine C-succinyltransferase (decarboxylating), EC 2.3.1.37
   H(+) + glycine + succinyl-CoA(5-) <=> CoA + CO(2) + 5-aminolevulinate  (intracellular)
   Genes: HEM1 [NDAI_0C05010]
   KEGG R00830

18. Glycine:2-oxoglutarate aminotransferase, EC 2.6.1.4, 2.6.1.44
   2-oxoglutarate + glycine <=> glyoxylate + L-glutamate  (intracellular)
   Genes: AGX1 [NDAI_0G03130]
   KEGG R00372

19. 3-Phosphoserine:2-oxoglutarate aminotransferase, EC 2.6.1.52
   2-oxoglutarate + O-phospho-L-serine <=> 3-phospho-hydroxypyruvate + L-glutamate  (intracellular)
   Genes: SER1 [NDAI_0D02690]
   KEGG R04173

20. 3-Phospho-D-glycerate:NAD+ 2-oxidoreductase, EC 1.1.1.95
   H(+) + NADH(2-) + 3-phospho-hydroxypyruvate <=> 3-phospho-D-glycerate + NAD(+)  (intracellular)
   Genes: NDAI0A02360 [NDAI_0A02360] or NDAI0A03110 [NDAI_0A03110]
   KEGG R01513

21. 2-Phospho-D-glycerate 2,3-phosphomutase, EC 5.4.2.1, 5.4.2.4
   3-phospho-D-glycerate <=> 2-phospho-D-glycerate  (intracellular)
   Genes: SHB17 [NDAI_0B05250] or GPM1 [NDAI_0C03860] or NDAI0E00790 [NDAI_0E00790] or NDAI0G02990 [NDAI_0G02990]
   KEGG R01518

22. ATP:(R)-glycerate 3-phosphotransferase, EC 2.7.1.31
   H(+) + 3-phospho-D-glycerate + ADP <=> D-glycerate + ATP  (intracellular)
   Genes: TDA10 [NDAI_0D02280]
   KEGG R01514

23. L-Homoserine:NAD+ oxidoreductase, EC 1.1.1.3
   H(+) + NADH(2-) + L-aspartate 4-semialdehyde <=> L-homoserine zwitterion + NAD(+)  (intracellular)
   Genes: HOM6 [NDAI_0D03360]
   KEGG R01773

24. ATP:L-homoserine O-phosphotransferase, EC 2.7.1.39
   H(+) + O-phosphonato-L-homoserine(2-) + ADP <=> ATP + L-homoserine zwitterion  (intracellular)
   Genes: THR1 [NDAI_0D01810]
   KEGG R01771

25. L-homoserine:NADP+ oxidoreductase, EC 1.1.1.3
   H(+) + L-aspartate 4-semialdehyde + NADPH <=> L-homoserine zwitterion + NADP(+)  (intracellular)
   Genes: HOM6 [NDAI_0D03360]
   KEGG R01775

26. L-Aspartate-4-semialdehyde:NADP+ oxidoreductase (phosphorylating), EC 1.2.1.11
   H(+) + 4-phosphonato-L-aspartic acid(2-) + NADPH <=> L-aspartate 4-semialdehyde + NADP(+) + phosphate  (intracellular)
   Genes: HOM2 [NDAI_0J00890]
   KEGG R02291

27. dihydrolipoylprotein:NAD+ oxidoreductase, EC 1.8.1.4
   H(+) + NADH(2-) + lipoylprotein <=> dihydrolipoylprotein + NAD(+)  (intracellular)
   Genes: LPD1 [NDAI_0C06400]
   KEGG R03815

28. Glycine:ferricytochrome-c oxidoreductase (deaminating), EC 1.4.2.1
   H2O + 2 ferricytochrome c + glycine <=> 2 H(+) + NH4(+) + 2 ferrocytochrome c + glyoxylate  (intracellular)
   Genes: AGX1 [NDAI_0G03130]
   KEGG R00364

29. glycine:oxygen oxidoreductase (deaminating), EC 1.4.3.19, 1.4.3.3
   H2O + glycine + dioxygen <=> NH4(+) + hydrogen peroxide + glyoxylate  (intracellular)
   Genes: AGX1 [NDAI_0G03130]
   KEGG R00366

30. ATP:L-aspartate 4-phosphotransferase, EC 2.7.2.4
   ATP + L-aspartate(1-) <=> 4-phosphonato-L-aspartic acid(2-) + ADP  (intracellular)
   Genes: HOM3 [NDAI_0E04700]
   KEGG R00480

Subsystem: Glycine, serine and threonine metabolism